MapMan bin: Protein translocation > mitochondrion > inner mitochondrion membrane presequence-dependent insertion system > membrane insertase (Oxa1)
Species: Saccharum spontaneum
Database: MapMan bin assignment (PLAZA 5.0)
Identifier: 23.2.5.1
Parent bin: Protein translocation > mitochondrion > inner mitochondrion membrane presequence-dependent insertion system

Genes assigned to this bin (8):
Sspon.01G0000940-1A, Sspon.01G0000940-2C, Sspon.01G0014480-1A, Sspon.01G0014480-2C, Sspon.01G0014480-3D, Sspon.01G0059020-1D, Sspon.05G0026670-1B, Sspon.05G0026670-2C
